Organism: Enterococcus termitis. Proteins placed by automatic annotation (unreviewed entries).

Member: glycerol-3-phosphate dehydrogenase [NAD(P)(+)] (EC 1.1.1.94); glycerol-3-phosphate dehydrogenase (NAD(+)) (EC 1.1.1.8). Genes: gpsA (BCR25_01640, A0A1E5H6F3)
  sn-glycerol 3-phosphate + NAD(+) = dihydroxyacetone phosphate + NADH + H(+) [RHEA:11092]
  sn-glycerol 3-phosphate + NADP(+) = dihydroxyacetone phosphate + NADPH + H(+) [RHEA:11096]

Pathway: glycerophospholipid metabolism (membrane lipid metabolism) in Enterococcus termitis.
